# Vancomycin resistance - Parageobacillus toebii NBRC 107807
KEGG pathway ptb01502
Organism: Parageobacillus toebii NBRC 107807 (Prokaryotes > Bacteria > Bacilli > Parageobacillus)
Genes are placed on KEGG's reference pathway by orthology. The organism may not use every step.
Class: Human Diseases > Drug resistance: antimicrobial

Vancomycin (VCM) is a glycopeptide antibiotic agent that inhibits the synthesis of peptidolgycan in the production of bacterial cell walls. It is active in most Gram-positive bacteria and acts by binding to the D-Ala-D-Ala C-terminus of pentapeptide, thus blocking the addition of subunits to the peptidoglycan backbone. The resistance to VCM was first described among enterococci in the late 1980s in Europe. Subsequently, vancomycin-resistant enteococci (VRE) have been observed in many countries. The genes encoding resistance are carried on plasmids that can tranfer themselves from cell to cell and on tranponsons that can jump from plamids to the chromosome. Up to now, at least six resistance operon types are characterized, namely VanA, VanB, VanC, VanD, VanE and VanG. The VanA and VanB operons are detected on plasmids or in the chromosome, whereas the rest are found in the chromosome. In addition, Streptomyces, which is non-pathogenic, non-glycopeptide-producing actinomycete, also shows high-level resistance to VCM. In Streptomyces, novel genes (vanK and vanJ) are characterized with no counterparts found in the resistance clusters of pathogenic bacteria. The expression of vancomycin resistance pathway is induced by the VanS-VanR two component system, and D-Ala-D-Lac or D-Ala-D-Ser dipsipeptides are formed in place of D-Ala-D-Ala dipeptide. Thus, VCM cannot bind to pentadepsipeptide[D-Lac] or pentadepsipeptide[D-Ser]. The D-Ala-D-Lac variation shows high levels of resistance to VCM, especially in VanA type, wheras the D-Ala-D-Ser variation shows low levels of resistance. The modified pepidoglycan can interact with cross-linking enzymes (PBPs), thus cell wall is successfully formed.

Genes:
- DER53_09665: phospho-N-acetylmuramoyl-pentapeptide-transferase [K01000; EC 2.7.8.13]
- DER53_05845: alanine racemase [K01775; EC 5.1.1.1]
- DER53_05810: D-alanine--D-alanine ligase [K01921; EC 6.3.2.4]
- DER53_05815: UDP-N-acetylmuramoyl-tripeptide--D-alanyl-D-alanine ligase [K01929; EC 6.3.2.10]
- DER53_11725: UDP-N-acetylmuramoyl-tripeptide--D-alanyl-D-alanine ligase [K01929; EC 6.3.2.10]
- DER53_11730: UDP-N-acetylmuramoyl-tripeptide--D-alanyl-D-alanine ligase [K01929; EC 6.3.2.10]
- DER53_05790: undecaprenyldiphospho-muramoylpentapeptide beta-N-acetylglucosaminyltransferase [K02563; EC 2.4.1.227]
